Organism: Cucumis sativus
Source: MapMan bin assignment (MapMan store resource 536)

Maltose transporter (1):
csav3_2g035860

Glucose transporter (1):
csav3_3g020210

MapMan bin: Carbohydrate metabolism > starch metabolism > degradation > sugar translocation
Identifier: 3.2.3.4
Parent bin: Carbohydrate metabolism > starch metabolism > degradation
Child terms with annotated genes: Carbohydrate metabolism > starch metabolism > degradation > sugar translocation > maltose transporter (MEX) (1); Carbohydrate metabolism > starch metabolism > degradation > sugar translocation > glucose transporter (GlcT) (1)
